A KEGG organism pathway
Organism: Shewanella japonica (Prokaryotes > Bacteria > other Gammaproteobacteria > Shewanella)
The steps and any description are KEGG's general ones. This genome's genes are matched to them by orthology.

Reactions
* L-Aspartate => 4-Phospho-L-aspartate. ATP + L-Aspartate <=> ADP + 4-Phospho-L-aspartate (R00480, EC 2.7.2.4). Catalysed by aspartate kinase: SJ2017_0706; bifunctional aspartokinase / homoserine dehydrogenase 1: SJ2017_1258; bifunctional aspartokinase / homoserine dehydrogenase 2: SJ2017_0635.
* Sulfate => Adenylyl sulfate. ATP + Sulfate <=> Diphosphate + Adenylyl sulfate (R00529, EC 2.7.7.4). Catalysed by sulfate adenylyltransferase subunit 1: SJ2017_3408; sulfate adenylyltransferase subunit 2: SJ2017_3409.
* Pyruvate + L-Aspartate 4-semialdehyde => (2S,4S)-4-Hydroxy-2,3,4,5-tetrahydrodipicolinate. L-Aspartate 4-semialdehyde + Pyruvate <=> (2S,4S)-4-Hydroxy-2,3,4,5-tetrahydrodipicolinate + H2O (R10147, EC 4.3.3.7). Catalysed by 4-hydroxy-tetrahydrodipicolinate synthase: SJ2017_1830.
* (2S,4S)-4-Hydroxy-2,3,4,5-tetrahydrodipicolinate => 2,3,4,5-Tetrahydrodipicolinate. 2,3,4,5-Tetrahydrodipicolinate + NAD+ + H2O <=> (2S,4S)-4-Hydroxy-2,3,4,5-tetrahydrodipicolinate + NADH + H+ (R04198, EC 1.17.1.8). Catalysed by 4-hydroxy-tetrahydrodipicolinate reductase: SJ2017_3175.
* (2S,4S)-4-Hydroxy-2,3,4,5-tetrahydrodipicolinate => 2,3,4,5-Tetrahydrodipicolinate. 2,3,4,5-Tetrahydrodipicolinate + NADP+ + H2O <=> (2S,4S)-4-Hydroxy-2,3,4,5-tetrahydrodipicolinate + NADPH + H+ (R04199, EC 1.17.1.8). Catalysed by 4-hydroxy-tetrahydrodipicolinate reductase: SJ2017_3175.

Other genes on the map
* SJ2017_2757: aspartate-semialdehyde dehydrogenase [K00133; EC 1.2.1.11]

Name of this pathway: Monobactam biosynthesis - Shewanella japonica
KEGG pathway sja00261
Class: Metabolism > Biosynthesis of other secondary metabolites
